Organism: Caryophanon latum. Proteins placed by automatic annotation (unreviewed entries).

Sub-pathway: CTP from cytidine
Step 1 of 3: uridine/cytidine kinase (EC 2.7.1.48). Genes: udk (A6K76_00225, A0A1C0Z5G9)
  uridine + ATP = UMP + ADP + H(+) [RHEA:16825]
  cytidine + ATP = CMP + ADP + H(+) [RHEA:24674]

Pathway: CTP biosynthesis via salvage pathway (pyrimidine metabolism) in Caryophanon latum.
